Protein homeostasis > ubiquitin-proteasome system > ubiquitin-fold protein deconjugation > ubiquitin deconjugation > OTU deubiquitinase activities > deubiquitinase (OTU3-4)
Cardamine hirsuta, MapMan bin assignment (PLAZA 5.0)

Identifier: 19.2.3.1.2.3
Parent bin: Protein homeostasis > ubiquitin-proteasome system > ubiquitin-fold protein deconjugation > ubiquitin deconjugation > OTU deubiquitinase activities

Genes assigned to this bin (2):
- CARHR132600
- CARHR168140
